Fatty acid degradation - Raoultibacter timonensis
KEGG pathway rts00071
Organism: Raoultibacter timonensis (Prokaryotes > Bacteria > Actinomycetota > Raoultibacter)
Genes are placed on KEGG's reference pathway by orthology. The organism may not use every step.
Class: Metabolism > Lipid metabolism

[Reactions]
Primary alcohol <=> Aldehyde. Primary alcohol + NAD+ <=> Aldehyde + NADH + H+ (R00623, EC 1.1.1.1). Catalysed by alcohol dehydrogenase: CE91St31_04440, dhaT (CE91St31_08570).
Aldehyde <=> Fatty acid. Aldehyde + NAD+ + H2O <=> Fatty acid + NADH + H+ (R00631, EC 1.2.1.3). Catalysed by aldehyde dehydrogenase (NAD+): CE91St31_08560, CE91St31_18730.
